One subsystem of EMBL GEMs Curvibacter delicatus NBRC 14919, a genome-scale metabolic model of Curvibacter delicatus NBRC 14919: 34 reactions and 39 genes.
The model file names no subsystems; reactions are grouped by the subsystem or pathway that their identifiers have in BiGG, VMH, KEGG or MetaCyc, so a group may be only a fragment of its pathway.

1. Cuprous Oxidase (Cu+1), EC 1.16.3
   4 Cu+ + 4 H+ + O2 → 4 Cu2+ + 2 H2O  (periplasm)
   Genes: WP_066709678.1 or WP_066710759.1

2. Copper transport in via permease (no H+)
   Cu2+ [periplasm] → Cu2+ [cytosol]

3. Copper (Cu+2) ABC transporter (periplasm), EC 3.6.3.4
   ATP [cytosol] + Cu2+ [cytosol] + H2O [cytosol] → ADP [cytosol] + H+ [cytosol] + Phosphate [cytosol] + Cu2+ [periplasm]
   Genes: WP_084382973.1

4. FMNH2-dependent monooxygenase (methanesulfonate), EC 1.14.14.5
   Reduced FMN + Methanesulfonate + O2 → Formaldehyde + FMN + H+ + H2O + Sulfite  (cytosol)

5. Iron (II) transport via ABC system (periplasm)
   ATP [cytosol] + H2O [cytosol] + Fe2+ [periplasm] → ADP [cytosol] + Fe2+ [cytosol] + H+ [cytosol] + Phosphate [cytosol]
   Genes: WP_066702223.1 or WP_066703798.1 or WP_066704369.1

6. Ferroxidase, EC 1.16.3.1
   4 Fe2+ + 4 H+ + O2 → 4 Fe3+ + 2 H2O  (periplasm)
   Genes: WP_066709678.1 or WP_066710759.1

7. Iron (III) transport via ABC system (periplasm to cytoplasm), EC 3.6.3.30
   ATP [cytosol] + H2O [cytosol] + Fe3+ [periplasm] → ADP [cytosol] + Fe3+ [cytosol] + H+ [cytosol] + Phosphate [cytosol]
   Genes: WP_066704093.1 and WP_066709658.1 and WP_066710887.1

8. Magnesium (Mg+2) transport in/out via proton antiport (periplasm)
   2 H+ [cytosol] + Magnesium [periplasm] ⇌ Magnesium [cytosol] + 2 H+ [periplasm]

9. Magnesium (+2) transport in via diffusion
   Magnesium [periplasm] → Magnesium [cytosol]
   Genes: WP_066705109.1

10. Magnesium (Mg+2) ABC transporter (ubtake, periplasm), EC 3.6.3.2
   ATP [cytosol] + H2O [cytosol] + Magnesium [periplasm] → ADP [cytosol] + H+ [cytosol] + Magnesium [cytosol] + Phosphate [cytosol]
   Genes: WP_066702775.1 or WP_066709029.1 or WP_066709758.1 or WP_084382975.1

11. Manganese (Mn+2) transport out via proton antiport (periplasm)
   Mn2+ [cytosol] + H+ [periplasm] → H+ [cytosol] + Mn2+ [periplasm]
   Genes: WP_066706648.1 or WP_066709026.1

12. Molybdate transport via ABC system (periplasm), EC 3.6.3.29
   ATP [cytosol] + H2O [cytosol] + Molybdate [periplasm] → ADP [cytosol] + H+ [cytosol] + Molybdate [cytosol] + Phosphate [cytosol]
   Genes: (WP_066708589.1 and WP_066708618.1 and WP_066709663.1) or (WP_066708589.1 and WP_066709663.1 and WP_066709665.1) or (WP_066709686.1 and WP_066709689.1 and WP_066709752.1 and WP_066710514.1)

13. Nitrious oxide transport (diffusion)
   Nitrous oxide [periplasm] ⇌ Nitrous oxide [cytosol]
   Genes: none (spontaneous)

14. Sodium transport out via proton antiport (cytoplasm to periplasm)
   Sodium [cytosol] + H+ [periplasm] → H+ [cytosol] + Sodium [periplasm]
   Genes: WP_066708498.1

15. Ammonia reversible transport (periplasm)
   Ammonium [periplasm] ⇌ Ammonium [cytosol]
   Genes: WP_066709010.1 (can also be spontaneous)

16. NO transport (diffusion)
   Nitric oxide [periplasm] ⇌ Nitric oxide [cytosol]
   Genes: none (spontaneous)

17. O2 transport via diffusion (periplasm)
   O2 [periplasm] ⇌ O2 [cytosol]
   Genes: none (spontaneous)

18. Phosphate reversible transport via symport (periplasm)
   H+ [periplasm] + Phosphate [periplasm] ⇌ H+ [cytosol] + Phosphate [cytosol]
   Genes: WP_066705593.1

19. Phosphate transport via ABC system (uptake, periplasm), EC 3.6.3.27
   ATP [cytosol] + H2O [cytosol] + Phosphate [periplasm] → ADP [cytosol] + H+ [cytosol] + 2 Phosphate [cytosol]
   Genes: WP_066705906.1 and WP_066705908.1 and WP_066705910.1 and WP_066705911.1

20. Sulfate transport via ABC system (periplasm), EC 3.6.3.25
   ATP [cytosol] + H2O [cytosol] + Sulfate [periplasm] → ADP [cytosol] + H+ [cytosol] + Phosphate [cytosol] + Sulfate [cytosol]
   Genes: (WP_066708589.1 and WP_066708618.1 and WP_066709663.1) or (WP_066708589.1 and WP_066709663.1 and WP_066709665.1) or (WP_066709686.1 and WP_066709689.1 and WP_066709752.1 and WP_066710514.1)

21. Thiosulfate transport via ABC system (periplasm), EC 3.6.3.25
   ATP [cytosol] + H2O [cytosol] + Thiosulfate [periplasm] → ADP [cytosol] + H+ [cytosol] + Phosphate [cytosol] + Thiosulfate [cytosol]
   Genes: WP_066709686.1 and WP_066709689.1 and WP_066709752.1 and WP_066710514.1

22. Cadmium (Cd+2) transport out via proton antiport (periplasm)
   Cadmium [cytosol] + H+ [periplasm] → H+ [cytosol] + Cadmium [periplasm]
   Genes: WP_066706648.1 or WP_066709026.1

23. Cadmium (+2) transport in via permease (no H+)
   Cadmium [periplasm] → Cadmium [cytosol]

24. Cobalt (Co+2) transport out via proton antiport (periplasm)
   Co2+ [cytosol] + H+ [periplasm] → H+ [cytosol] + Co2+ [periplasm]
   Genes: WP_066706648.1 or WP_066709026.1

25. Cobalt transport in via permease (no H+)
   Co2+ [periplasm] → Co2+ [cytosol]
   Genes: WP_066705109.1

26. Potassium transport in via proton symport (periplasm)
   H+ [periplasm] + Potassium [periplasm] → H+ [cytosol] + Potassium [cytosol]
   Genes: WP_066703657.1 or WP_066705083.1 or WP_066705745.1

27. Potassium transport out via proton antiport (periplasm)
   Potassium [cytosol] + H+ [periplasm] → H+ [cytosol] + Potassium [periplasm]
   Genes: WP_059889426.1 or WP_066703776.1 or WP_066705428.1 or WP_066708404.1 or WP_066708498.1

28. Nickle (Ni+2) transport out via proton antiport (periplasm)
   Nickel [cytosol] + H+ [periplasm] → H+ [cytosol] + Nickel [periplasm]
   Genes: WP_066706648.1 or WP_066709026.1

29. Nickel (+2) transport in via permease (no H+)
   Nickel [periplasm] → Nickel [cytosol]
   Genes: WP_066705109.1

30. Nickel transport via ABC system (uptake, periplasm), EC 3.6.3.24
   ATP [cytosol] + H2O [cytosol] + Nickel [periplasm] → ADP [cytosol] + H+ [cytosol] + Nickel [cytosol] + Phosphate [cytosol]
   Genes: WP_066709758.1 or WP_084382975.1

31. Nitrite transport in via proton symport, reversible (periplasm)
   H+ [periplasm] + Nitrite [periplasm] ⇌ H+ [cytosol] + Nitrite [cytosol]
   Genes: WP_066703615.1

32. Nitrate transport in via nitrite antiport (periplasm)
   Nitrite [cytosol] + Nitrate [periplasm] → Nitrate [cytosol] + Nitrite [periplasm]
   Genes: WP_066703615.1

33. Zinc (Zn+2) transport out via proton antiport (periplasm)
   Zinc [cytosol] + H+ [periplasm] → H+ [cytosol] + Zinc [periplasm]
   Genes: WP_066706648.1 or WP_066709026.1

34. Zinc transport in via permease (no H+)
   Zinc [periplasm] → Zinc [cytosol]

Subsystem: Inorganic Ion Transport and Metabolism